Chlorophyll biosynthesis in Palleronia salina

Class: Porphyrin-containing compound metabolism. Proteins placed by automatic annotation (unreviewed entries).

Member: magnesium-protoporphyrin IX monomethyl ester (oxidative) cyclase (EC 1.14.13.81). Genes: acsF (SAMN04488012_10347, A0A1M6EBR7)
  Mg-protoporphyrin IX 13-monomethyl ester + 3 NADPH + 3 O2 + 2 H(+) = 3,8-divinyl protochlorophyllide a + 3 NADP(+) + 5 H2O [RHEA:33235]
Member: 3,8-divinyl protochlorophyllide a 8-vinyl-reductase (NADPH) (EC 1.3.1.75). Genes: SAMN04488012_11025 (A0A1M6JLZ2)
  protochlorophyllide a + NADP(+) = 3,8-divinyl protochlorophyllide a + NADPH + H(+) [RHEA:48884]
